EMBL GEMs Flavobacterium urocaniciphilum DSM 27078: TCA cycle
Organism: Flavobacterium urocaniciphilum DSM 27078
3 reactions and 4 genes.
The model file names no subsystems; reactions are grouped by the subsystem or pathway that their identifiers have in BiGG, VMH, KEGG or MetaCyc, so a group may be only a fragment of its pathway.

reaction | equation | compartment | EC | gene rule | PMID
Pyruvate carboxylase | ATP + Bicarbonate + Pyruvate → ADP + H+ + Oxaloacetate + Phosphate | cytosol | 6.4.1.1 | WP_091468974.1 | -
Pyruvate dehydrogenase (dihydrolipoamide dehydrogenase) reversible | Nicotinamide adenine dinucleotide + Dihydrolipoamide → H+ + Nicotinamide adenine dinucleotide - reduced + Lipoamide | cytosol | 1.8.1.4 | WP_091463969.1 or WP_091464736.1 | -
Oxoglutarate dehydrogenase (lipoamide) | 2-Oxoglutarate + H+ + Lipoamide ⇌ CO2 + S Succinyldihydrolipoamide | cytosol | 1.2.4.2 | WP_091469780.1 | -